DUMP biosynthesis in Lampropedia cohaerens

Class: Pyrimidine metabolism. Proteins placed by automatic annotation (unreviewed entries).

Sub-pathway: dUMP from dCTP (dUTP route)
Step 1 of 2: dCTP deaminase (EC 3.5.4.13). Genes: dcd (AAV94_04380, A0A0U1Q1Z4)
  dCTP + H2O + H(+) = dUTP + NH4(+) [RHEA:22680]
Step 2 of 2: dUTP diphosphatase (EC 3.6.1.23). Genes: dut (AAV94_02545, A0A0U1Q2H4)
  dUTP + H2O = dUMP + diphosphate + H(+) [RHEA:10248]
